Target: B3gat1
Organism: Mus musculus (translated from human by orthology)
Evidence: text mining, prediction, high-throughput screens or automatic expansion of pathway diagrams; not curated as such by hand
Identifier: Q9CW73
Protein name: Galactosylgalactosylxylosylprotein 3-beta-glucuronosyltransferase 1

Text-mined or predicted regulation:
Tbx21 (T-box transcription factor TBX21) induces transcription of B3gat1 [ExTRI; PMID 23440501]
Transcription factors without a cited paper, each regulates transcription of B3gat1: Cebpa, Ctcf, Esr1, Fos, Foxa1, Gata2, Gata3, Hnf4a, Mitf, Prdm14, Runx1, Stat1, Tfap2c [PAZAR, DoRothEA confidence D]; Egr1 [JASPAR, PAZAR, DoRothEA confidence C]; Sox2 [ARACNe-GTEx, PAZAR, DoRothEA confidence D]